Energy Metabolism in Lutibacter flavus DSM 27993
Subsystem of EMBL GEMs Lutibacter flavus DSM 27993, a genome-scale metabolic model of Lutibacter flavus DSM 27993. It holds 5 reactions and 4 genes.
The model file names no subsystems; reactions are grouped by the subsystem or pathway that their identifiers have in BiGG, VMH, KEGG or MetaCyc, so a group may be only a fragment of its pathway.

reaction | equation | compartment | EC | gene rule | PMID
FADMQOR: Menaquinone:FAD oxidoreductase | FADH2 + Menaquinone 8 => FAD + Menaquinol 8 | cytosol | - | WP_089376485.1 and WP_089377534.1 and WP_089378350.1 | -
FERIRDe: Quinon:iron(III) oxidoreductase | 2 Fe3+ [extracellular space] + Ubiquinol [cytosol] => 2 Fe2+ [extracellular space] + 2 H+ [extracellular space] + Ubiquinone [cytosol] | several | - | - | -
FLNDPR2r: Flavodoxin : nadp reductase | 2 Flavodoxin reduced + H+ + NADH + 2 NADP+ <=> 2 Flavodoxin semi oxidized + NAD+ + 2 NADPH | cytosol | - | - | -
NADFADOR: NAD:FAD oxidoreductase | FADH2 + 2 NAD+ + Ferredoxin (reduced form 4:2) <=> FAD + 2 NADH + Ferredoxin (oxidized form 4:2) | cytosol | - | WP_089376485.1 and WP_089377534.1 | -
NADHDH: NADH dehydrogenase | 3 H+ [cytosol] + NADH [cytosol] + Ubiquinone [cytosol] => NAD+ [cytosol] + 2 H+ [extracellular space] + Ubiquinol [cytosol] | several | - | WP_089377357.1 | -